Organism: Prevotella melaninogenica ATCC 25845, genome GCF_000144405.1 (Bacteroidota); 6 of 8 orthologous groups of one pathway present.

- PdxB, 4-phosphoerythronate dehydrogenase (COG1052; EC 1.1.1.290): HMPREF0659_RS03995 (WP_013264230.1, 329 aa), HMPREF0659_RS11645 (WP_013265525.1, 316 aa)
- dxs, Deoxyxylulose-5-phosphate synthase (COG1154; EC 2.2.1.7): HMPREF0659_RS05725 (WP_013264912.1, 639 aa)
- pdxA, 4-hydroxy-L-threonine phosphate dehydrogenase PdxA (COG1995; EC 1.1.1.262): HMPREF0659_RS04720 (WP_013263918.1, 378 aa)
- pdxK, Pyridoxal/pyridoxine/pyridoxamine kinase (COG2240; EC 2.7.1.35): HMPREF0659_RS06620 (WP_013264330.1, 272 aa)
- SNZ1, Pyridoxal 5'-phosphate synthase subunit PdxS (COG0214; EC 4.3.3.6): HMPREF0659_RS06395 (WP_004360968.1, 290 aa)
- SNZ2, Pyridoxal 5'-phosphate synthase subunit PdxT (glutamine amidotransferase) (COG0311; EC 4.3.3.6): HMPREF0659_RS05075 (WP_013264048.1, 376 aa), HMPREF0659_RS06390 (WP_013263869.1, 195 aa)
Not found in this genome: pdxJ (COG0854), pdxH (COG0259)

Pathway or system: Pyridoxal phosphate biosynthesis.
